Cell cycle organisation > mitosis and meiosis > sister chromatid separation > cohesin dissociation > separase (ESP1)
Amborella trichopoda, MapMan bin assignment (PLAZA 5.0)

Identifier: 13.3.4.4.3
Parent bin: Cell cycle organisation > mitosis and meiosis > sister chromatid separation > cohesin dissociation

Genes assigned to this bin (2):
- ATR0661G443
- ATR0661G182
